A KEGG organism pathway
Organism: Thermobaculum terrenum (Prokaryotes > Bacteria > Chloroflexota > Thermobaculum)
Genes are placed on KEGG's reference pathway by orthology. The organism may not use every step.

[Reaction sequence 1 (genes listed for only part of it)]
1) Acetyl-CoA => Pyruvate. 2 Reduced ferredoxin + Acetyl-CoA + CO2 + 2 H+ <=> 2 Oxidized ferredoxin + Pyruvate + CoA (R01196, EC 1.2.7.11). Catalysed by 2-oxoglutarate/2-oxoacid ferredoxin oxidoreductase subunit alpha: Tter_0334; 2-oxoglutarate/2-oxoacid ferredoxin oxidoreductase subunit beta: Tter_0335.
2) Pyruvate => Phosphoenolpyruvate. Reaction R00199 or R00206. No gene is listed for this step.
3) Phosphoenolpyruvate => Oxaloacetate. Orthophosphate + Oxaloacetate <=> H2O + Phosphoenolpyruvate + CO2 (R00345, EC 4.1.1.31). Catalysed by phosphoenolpyruvate carboxylase: Tter_0308.
4) Oxaloacetate => (S)-Malate. Reaction R00342. No gene is listed for this step.
5) (S)-Malate <=> Fumarate. (S)-Malate <=> Fumarate + H2O (R01082, EC 4.2.1.2). Catalysed by fumarate hydratase, class II: Tter_0422.
6) Fumarate <=> Succinate. Quinone + Succinate <=> Hydroquinone + Fumarate (R02164, EC 1.3.5.1). Catalysed by succinate dehydrogenase flavoprotein subunit: Tter_0785; succinate dehydrogenase iron-sulfur subunit: Tter_0784; succinate dehydrogenase cytochrome b subunit: Tter_0787; succinate dehydrogenase membrane anchor subunit: Tter_0786.
7) Succinate => Succinyl-CoA. ATP + Succinate + CoA <=> ADP + Orthophosphate + Succinyl-CoA (R00405, EC 6.2.1.5). Catalysed by succinyl-CoA synthetase alpha subunit: Tter_0288; succinyl-CoA synthetase beta subunit: Tter_0289.
8) Succinyl-CoA => 2-Oxoglutarate. 2 Reduced ferredoxin + Succinyl-CoA + CO2 + 2 H+ <=> 2 Oxidized ferredoxin + 2-Oxoglutarate + CoA (R01197, EC 1.2.7.11, 1.2.7.3). Catalysed by 2-oxoglutarate/2-oxoacid ferredoxin oxidoreductase subunit alpha: Tter_0334; 2-oxoglutarate/2-oxoacid ferredoxin oxidoreductase subunit beta: Tter_0335.
9) 2-Oxoglutarate => Isocitrate. Reaction R00267. No gene is listed for this step.
10) Isocitrate => cis-Aconitate. Isocitrate <=> cis-Aconitate + H2O (R01900, EC 4.2.1.3). Catalysed by aconitate hydratase A / 2-methylisocitrate dehydratase: Tter_1224.
11) cis-Aconitate => Citrate. Citrate <=> cis-Aconitate + H2O (R01325, EC 4.2.1.3). Catalysed by aconitate hydratase A / 2-methylisocitrate dehydratase: Tter_1224.
12) Citrate => (3S)-Citryl-CoA. Reaction R01322. No gene is listed for this step.
13) (3S)-Citryl-CoA => Oxaloacetate + Acetyl-CoA. Reaction R00354. No gene is listed for this step.

[Further reactions]
- Acetyl-CoA => Malonyl-CoA. ATP + Acetyl-CoA + HCO3- <=> ADP + Orthophosphate + Malonyl-CoA (R00742, EC 6.4.1.2). Catalysed by acetyl-CoA carboxylase, biotin carboxylase subunit: Tter_1643; acetyl-CoA carboxylase carboxyl transferase subunit alpha: Tter_1795; acetyl-CoA carboxylase carboxyl transferase subunit beta: Tter_1796; acetyl-CoA carboxylase biotin carboxyl carrier protein: Tter_1661.
- (S)-Methylmalonyl-CoA => (R)-Methylmalonyl-CoA. (R)-Methylmalonyl-CoA <=> (S)-Methylmalonyl-CoA (R02765, EC 5.1.99.1). Catalysed by methylmalonyl-CoA/ethylmalonyl-CoA epimerase: Tter_1623.
- (R)-Methylmalonyl-CoA <=> Succinyl-CoA (R00833, EC 5.4.99.2). Catalysed by methylmalonyl-CoA mutase, N-terminal domain: Tter_1622, Tter_1672; methylmalonyl-CoA mutase, C-terminal domain: Tter_1673.
- Acetoacetyl-CoA => Acetyl-CoA. 2 Acetyl-CoA <=> CoA + Acetoacetyl-CoA (R00238, EC 2.3.1.9). Catalysed by acetyl-CoA C-acetyltransferase: Tter_0363.
- 10-Formyltetrahydrofolate => 5,10-Methenyltetrahydrofolate. 5,10-Methenyltetrahydrofolate + H2O <=> 10-Formyltetrahydrofolate + H+ (R01655, EC 3.5.4.9). Catalysed by methylenetetrahydrofolate dehydrogenase (NADP+) / methenyltetrahydrofolate cyclohydrolase: Tter_1064.
- 5,10-Methenyltetrahydrofolate => 5,10-Methylenetetrahydrofolate. 5,10-Methylenetetrahydrofolate + NADP+ <=> 5,10-Methenyltetrahydrofolate + NADPH (R01220, EC 1.5.1.5). Catalysed by methylenetetrahydrofolate dehydrogenase (NADP+) / methenyltetrahydrofolate cyclohydrolase: Tter_1064.
- Acetyl phosphate <=> Acetate. ATP + Acetate <=> ADP + Acetyl phosphate (R00315, EC 2.7.2.1). Catalysed by acetate kinase: Tter_2544.
- Acetate => Acetyl-CoA. ATP + Acetate + CoA <=> AMP + Diphosphate + Acetyl-CoA (R00235, EC 6.2.1.1). Catalysed by acetyl-CoA synthetase: Tter_0881.

This pathway is Carbon fixation pathways in prokaryotes - Thermobaculum terrenum.
KEGG pathway ttr00720
Class: Metabolism > Energy metabolism
